Fc epsilon RI signaling pathway - Myotis myotis (greater mouse-eared bat)
KEGG pathway mmyo04664
Organism: Myotis myotis (greater mouse-eared bat) (Eukaryotes > Animals > Mammals > Chiroptera)
Derived from the reference map by orthology, which does not show that the pathway is active here.
Class: Organismal Systems > Immune system

Interactions and regulation (reference wiring, genes placed by orthology):
  Key: -> activation, -| inhibition, => induced expression, =| repressed expression, --- binding, -+- dissociation, ..> indirect effect, -/- lost interaction, ... state change.
  INPP5D -| Phosphatidylinositol-3,4,5-trisphosphate
  Phosphatidylinositol-3,4,5-trisphosphate --- PLCG1/PLCG2
  PLCG1/PLCG2 -> D-myo-Inositol 1,4,5-trisphosphate
  LYN -> MS4A2; FCER1G; BTK; SYK (phosphorylation)
  LYN -| FYN
  BTK -> PLCG1/PLCG2 (phosphorylation)
  FYN -> GAB2 (phosphorylation)
  GAB2 -> PIK3CB group (PIK3CB, PIK3CA, PIK3CD, PIK3R1, PIK3R2, 118675217 [PIK3R1_2_3])
  PIK3CB group -> PDPK1; RAC1/RAC2/RAC3
  PDPK1 -> AKT1/AKT2/AKT3
  RAC1/RAC2/RAC3 -> MAP2K4/MAP2K7; MAP2K6/118662418 [MAP2K3]
  MAP2K6/118662418 [MAP2K3] -> MAPK11/MAPK13/MAPK14
  MAP2K4/MAP2K7 -> MAPK9 group (MAPK9, MAPK10, MAPK8, 118652068 [JNK])
  SYK -> PLCG1/PLCG2; PIK3CB group; LCP2; VAV1/VAV2/VAV3; LAT (phosphorylation)
  SYK -> GAB2
  SYK --- FCER1G
  LCP2 -> PLCG1/PLCG2; VAV1/VAV2/VAV3
  VAV1/VAV2/VAV3 -> RAC1/RAC2/RAC3
  LAT -> GRB2
  GRB2 -> SOS2/SOS1
  SOS2/SOS1 -> HRAS/KRAS/NRAS
  HRAS/KRAS/NRAS -> RAF1
  RAF1 -> MAP2K1/MAP2K2
  MAP2K1/MAP2K2 -> MAPK3/MAPK1 (phosphorylation)
  MAPK3/MAPK1 -> PLA2G4B group (PLA2G4B, PLA2G4E, PLA2G4F, PLA2G4D, PLA2G4A)
  PLA2G4B group -> Arachidonate

Genes:
  ALOX5 (118679341): polyunsaturated fatty acid 5-lipoxygenase [K00461; EC 1.13.11.34]
  PIK3CB (118668125): phosphatidylinositol 4,5-bisphosphate 3-kinase catalytic subunit beta isoform isoform X1 [K00922; EC 2.7.1.153]
  PIK3CA (118675045): phosphatidylinositol 4,5-bisphosphate 3-kinase catalytic subunit alpha isoform isoform X1 [K00922; EC 2.7.1.153]
  PIK3CD (118677590): phosphatidylinositol 4,5-bisphosphate 3-kinase catalytic subunit delta isoform isoform X1 [K00922; EC 2.7.1.153]
  PLCG1 (118662889): 1-phosphatidylinositol 4,5-bisphosphate phosphodiesterase gamma-1 isoform X1 [K01116; EC 3.1.4.11]
  PIK3R1 (118656203): phosphatidylinositol 3-kinase regulatory subunit alpha isoform X1 [K02649]
  PIK3R2 (118657573): phosphatidylinositol 3-kinase regulatory subunit beta isoform X1 [K02649]
  118675217: phosphatidylinositol 3-kinase regulatory subunit gamma isoform X1 [K02649]
  PRKCA (118671569): protein kinase C alpha type isoform X1 [K02677; EC 2.7.11.13]
  HRAS (118648965): GTPase HRas isoform X1 [K02833]
  INPP5D (118661424): phosphatidylinositol 3,4,5-trisphosphate 5-phosphatase 1 [K03084; EC 3.1.3.86]
  SOS2 (118654741): son of sevenless homolog 2 isoform X1 [K03099]
  SOS1 (118669078): son of sevenless homolog 1 isoform X1 [K03099]
  118679652: tumor necrosis factor superfamily, member 2 [K03156]
  GRB2 (118671153): growth factor receptor-bound protein 2 isoform X1 [K04364]
  RAF1 (118668076): RAF proto-oncogene serine/threonine-protein kinase isoform X1 [K04366; EC 2.7.11.1]
  MAP2K1 (118654213): dual specificity mitogen-activated protein kinase kinase 1 isoform X1 [K04368; EC 2.7.12.2]
  MAP2K2 (118657986): dual specificity mitogen-activated protein kinase kinase 2 isoform X1 [K04369; EC 2.7.12.2]
  MAPK3 (118656605): mitogen-activated protein kinase 3 [K04371; EC 2.7.11.24]
  MAPK1 (118678650): mitogen-activated protein kinase 1 isoform X1 [K04371; EC 2.7.11.24]
  RAC1 (118657696): ras-related C3 botulinum toxin substrate 1 isoform X1 [K04392]
  MAP2K4 (118672164): dual specificity mitogen-activated protein kinase kinase 4 isoform X1 [K04430; EC 2.7.12.2]
  MAP2K7 (118659182): dual specificity mitogen-activated protein kinase kinase 7 isoform X1 [K04431; EC 2.7.12.2]
  118662418: dual specificity mitogen-activated protein kinase kinase 3-like [K04432; EC 2.7.12.2]
  MAP2K6 (118672023): dual specificity mitogen-activated protein kinase kinase 6 isoform X1 [K04433; EC 2.7.12.2]
  118652068: mitogen-activated protein kinase 9-like [K04440; EC 2.7.11.24]
  MAPK9 (118657754): mitogen-activated protein kinase 9 isoform X1 [K04440; EC 2.7.11.24]
  MAPK10 (118670993): mitogen-activated protein kinase 10 isoform X1 [K04440; EC 2.7.11.24]
  MAPK8 (118679322): mitogen-activated protein kinase 8 isoform X1 [K04440; EC 2.7.11.24]
  MAPK11 (118657384): mitogen-activated protein kinase 11 isoform X1 [K04441; EC 2.7.11.24]
  MAPK13 (118660246): mitogen-activated protein kinase 13 [K04441; EC 2.7.11.24]
  MAPK14 (118660247): mitogen-activated protein kinase 14 isoform X1 [K04441; EC 2.7.11.24]
  AKT1 (118655031): RAC-alpha serine/threonine-protein kinase isoform X1 [K04456; EC 2.7.11.1]
  AKT2 (118674834): RAC-beta serine/threonine-protein kinase [K04456; EC 2.7.11.1]
  AKT3 (118678909): RAC-gamma serine/threonine-protein kinase isoform X1 [K04456; EC 2.7.11.1]
  CSF2 (118658639): granulocyte-macrophage colony-stimulating factor [K05427]
  IL5 (118658442): interleukin-5 [K05428]
  IL4 (118657905): interleukin-4 [K05430]
  IL13 (118659168): interleukin-13 [K05435]
  FYN (118660684): tyrosine-protein kinase Fyn isoform X1 [K05703; EC 2.7.10.2]
  VAV1 (118658409): proto-oncogene vav [K05730]
  VAV2 (118666899): guanine nucleotide exchange factor VAV2 isoform X1 [K05730]
  VAV3 (118672682): guanine nucleotide exchange factor VAV3 isoform X1 [K05730]
  LYN (118670849): tyrosine-protein kinase Lyn isoform X1 [K05854; EC 2.7.10.2]
  SYK (118652511): tyrosine-protein kinase SYK [K05855; EC 2.7.10.2]
  PLCG2 (118674206): 1-phosphatidylinositol 4,5-bisphosphate phosphodiesterase gamma-2 isoform X1 [K05859; EC 3.1.4.11]
  PDPK1 (118656443): 3-phosphoinositide-dependent protein kinase 1 isoform X1 [K06276; EC 2.7.11.1]
  LCP2 (118658232): lymphocyte cytosolic protein 2 [K07361]
  LAT (118652892): linker for activation of T-cells family member 1 isoform X1 [K07362]
  BTK (118654418): tyrosine-protein kinase BTK [K07370; EC 2.7.10.2]
  KRAS (118649554): GTPase KRas isoform X1 [K07827]
  NRAS (118672986): GTPase NRas [K07828]
  RAC2 (118651367): ras-related C3 botulinum toxin substrate 2 [K07860]
  RAC3 (118671203): ras-related C3 botulinum toxin substrate 3 isoform X1 [K07861]
  FCER1G (118672886): high affinity immunoglobulin epsilon receptor subunit gamma [K07983]
  FCER1A (118673632): high affinity immunoglobulin epsilon receptor subunit alpha [K08089]
  MS4A2 (118664973): high affinity immunoglobulin epsilon receptor subunit beta [K08090]
  GAB2 (118664590): GRB2-associated-binding protein 2 [K08091]
  PLA2G4B (118650182): cytosolic phospholipase A2 beta [K16342; EC 3.1.1.4]
  PLA2G4E (118650204): cytosolic phospholipase A2 epsilon isoform X1 [K16342; EC 3.1.1.4]
  PLA2G4F (118650220): cytosolic phospholipase A2 zeta isoform X1 [K16342; EC 3.1.1.4]
  PLA2G4D (118664483): cytosolic phospholipase A2 delta [K16342; EC 3.1.1.4]
  PLA2G4A (118673123): cytosolic phospholipase A2 isoform X1 [K16342; EC 3.1.1.4]
  ALOX5AP (118651561): arachidonate 5-lipoxygenase-activating protein [K20735]
